Reactive oxygen species (ROS) homeostasis

Organism: Brassica napus
Source: Plant Reactome R-BNA-9607141

Inferred computationally, by protein orthology, from the curated rice pathway; names of forms and residue numbers follow that pathway's proteins.

Part of: Detoxification; Root angle formation: elongation and curvature response
Child pathways:
- Generation of superoxide radicals
- Removal of superoxide radicals

Genes (sub-pathways included) (38): BNAC01G39700D, GSBRNA2T00000056001, GSBRNA2T00000352001, GSBRNA2T00016164001, GSBRNA2T00018112001, GSBRNA2T00018608001, GSBRNA2T00019314001, GSBRNA2T00035584001, GSBRNA2T00038954001, GSBRNA2T00045217001, GSBRNA2T00059516001, GSBRNA2T00060251001, GSBRNA2T00065523001, GSBRNA2T00072328001, GSBRNA2T00072849001, GSBRNA2T00072850001, GSBRNA2T00082686001, GSBRNA2T00111774001, GSBRNA2T00113662001, GSBRNA2T00122280001, GSBRNA2T00125195001, GSBRNA2T00127784001, GSBRNA2T00135546001, GSBRNA2T00136881001, GSBRNA2T00147418001, GSBRNA2T00150172001, GSBRNA2T00151767001, GSBRNA2T00156205001, LOC106345704, LOC106360530, LOC106364083, LOC106364984, LOC106385873, LOC106411572, LOC106435636, LOC106452637, LOC106452722, LOC125587591
Oryza sativa Japonica Group genes: CPK13, CPK5, RBOHE, RBOHF